L-methionine biosynthesis via de novo pathway in Edolisoma coerulescens

Class: Amino-acid biosynthesis. Proteins placed by automatic annotation (unreviewed entries).

Sub-pathway: L-methionine from L-homocysteine (MetH route)
Step 1 of 1: methionine synthase (EC 2.1.1.13). Genes: Mtr_1 (EDOCOE_R09506, A0A7K9NXF8)
  (6S)-5-methyl-5,6,7,8-tetrahydrofolate + L-homocysteine = (6S)-5,6,7,8-tetrahydrofolate + L-methionine [RHEA:11172]

Not placed at a step:
Other members. Genes: Bhmt (EDOCOE_R08271, A0A7K9NY39)
